Pathway: Glycosylphosphatidylinositol (GPI)-anchor biosynthesis - Amyelois transitella (navel orangeworm)
KEGG pathway atra00563
Organism: Amyelois transitella (navel orangeworm) (Eukaryotes > Animals > Insects > Lepidoptera)
Genes are placed on KEGG's reference pathway by orthology. The organism may not use every step.
Only part of this genome's gene assignments is listed here.
Class: Metabolism > Glycan biosynthesis and metabolism

Cell surface proteins can be attached to the cell membrane via the glycolipid structure called glycosylphosphatidylinositol (GPI) anchor. Hundreds of GPI-anchored proteins have been identified in many eukaryotes ranging from protozoa and fungi to mammals. All protein-linked GPI anchors share a common core structure, characterized by the substructure Man (a1-4) GlcN (a1-6) myo-inositol-1P-lipid. Biosynthesis of GPI anchors proceeds in three stages: (i) preassembly of a GPI precursor in the ER membrane, (ii) attachment of the GPI to the C-terminus of a newly synthesized protein in the lumen of the ER, and (iii) lipid remodeling and/or carbohydrate side-chain modifications in the ER and the Golgi. Defects of GPI anchor biosynthesis gene result in a genetic disorder, paroxysmal nocturnal hemoglobinuria.

## GPI-anchor remodeling (module M00983, complete in this genome)
1) C22970 => C22971. C22970 + H2O <=> C22971 + Hexadecanoic acid (R13398, EC 3.-.-.-). Catalysed by GPI inositol-deacylase: PGAP1 (106142542).
2) C22971 => C22963. C22971 + H2O <=> C22963 + Ethanolamine phosphate (R13399, EC 3.1.-.-). Catalysed by ethanolamine phosphate phosphodiesterase: PGAP5 (106135474).
3) C22963 => C22964. C22963 + H2O <=> C22964 + Unsaturated fatty acid (R13394, EC 3.1.1.-). Catalysed by post-GPI attachment to proteins factor 3: PGAP3 (106130126).
4) C22964 => C22965. Reaction R13396.

## GPI-anchor biosynthesis, core oligosaccharide (module M00065, partly present)
1) 1-Phosphatidyl-D-myo-inositol => (GlcNAc)1 (Ino-P)1. UDP-N-acetyl-D-glucosamine + 1-Phosphatidyl-D-myo-inositol <=> UDP + G00143 (R05916, EC 2.4.1.198). Catalysed by phosphatidylinositol N-acetylglucosaminyltransferase subunit A: PIG-A (106132171); phosphatidylinositol N-acetylglucosaminyltransferase subunit H: 106129248; phosphatidylinositol N-acetylglucosaminyltransferase subunit Q: PIG-Q (106142385); phosphatidylinositol N-acetylglucosaminyltransferase subunit P: PIG-P (106131823).
2) (GlcNAc)1 (Ino-P)1 => (GlcN)1 (Ino-P)1. G00143 + H2O <=> G00144 + Acetate (R05917, EC 3.5.1.89). Catalysed by N-acetylglucosaminylphosphatidylinositol deacetylase: PIG-L (106129937).
3) (GlcN)1 (Ino-P)1 => (GlcN)1 (Ino(acyl)-P)1. Reaction R05918.
4) (GlcN)1 (Ino(acyl)-P)1 => (GlcN)1 (Ino(acyl)-P)1 (Man)1. Dolichyl phosphate D-mannose + G00145 <=> Dolichyl phosphate + G00146 (R05919, EC 2.4.1.-). Catalysed by GPI mannosyltransferase 1 subunit M: PIG-M (106140647); GPI mannosyltransferase 1 subunit X: PIG-X (106137174).
5) (GlcN)1 (Ino(acyl)-P)1 (Man)1 <=> (GlcN)1 (Ino(acyl)-P)1 (Man)2. G00146 + Dolichyl phosphate D-mannose <=> G13128 + Dolichyl phosphate (R12350, EC 2.4.1.-). Catalysed by GPI mannosyltransferase 2: PIG-V (106129667).
6) (GlcN)1 (Ino(acyl)-P)1 (Man)2 <=> (GlcN)1 (Ino(acyl)-P)1 (Man)2 (EtN)1 (P)1. G13128 + Phosphatidylethanolamine <=> G00148 + 1,2-Diacyl-sn-glycerol (R12351, EC 2.7.-.-). Catalysed by GPI ethanolamine phosphate transferase 1: PIG-N (106137822).
7) (GlcN)1 (Ino(acyl)-P)1 (Man)2 (EtN)1 (P)1 => (GlcN)1 (Ino(acyl)-P)1 (Man)3 (EtN)1 (P)1. Dolichyl phosphate D-mannose + G00148 <=> Dolichyl phosphate + G00149 (R05922, EC 2.4.1.-). Catalysed by GPI mannosyltransferase 3: PIG-B (106137217).
8) (GlcN)1 (Ino(acyl)-P)1 (Man)3 (EtN)1 (P)1 => (GlcN)1 (Ino(acyl)-P)1 (Man)3 (EtN)2 (P)2. Phosphatidylethanolamine + G00149 <=> 1,2-Diacyl-sn-glycerol + G13044 (R08107, EC 2.7.-.-). Catalysed by GPI ethanolamine phosphate transferase 2/3 subunit F: PIG-F (106130266); GPI ethanolamine phosphate transferase 3 subunit O: PIG-O (106132771).
9) (GlcN)1 (Ino(acyl)-P)1 (Man)3 (EtN)2 (P)2 => (GlcN)1 (Ino(acyl)-P)1 (Man)3 (EtN)3 (P)3. Phosphatidylethanolamine + G13044 <=> 1,2-Diacyl-sn-glycerol + G13152 (R12702, EC 2.7.-.-). Catalysed by GPI ethanolamine phosphate transferase 2/3 subunit F: PIG-F; ethanolamine phosphate transferase 2 subunit G: PIG-G (106132657).

## Further reactions
* Dolichyl phosphate D-mannose + (GlcN)1 (Ino(acyl)-P)1 (Man)3 (EtN)1 (P)1 => (GlcN)1 (Ino(acyl)-P)1 (Man)4 (EtN)1 (P)1. Dolichyl phosphate D-mannose + G00149 <=> Dolichyl phosphate + G00140 (R07129, EC 2.4.1.-). Catalysed by GPI mannosyltransferase 4: PIG-Z (106129790).
* (GlcN)1 (Ino(acyl)-P)1 (Man)4 (EtN)1 (P)1 + Phosphatidylethanolamine => (GlcN)1 (Ino(acyl)-P)1 (Man)4 (EtN)2 (P)2. Phosphatidylethanolamine + G00140 <=> 1,2-Diacyl-sn-glycerol + G00141 (R05923, EC 2.7.-.-). Catalysed by GPI ethanolamine phosphate transferase 2/3 subunit F: PIG-F; GPI ethanolamine phosphate transferase 3 subunit O: PIG-O.
* (GlcN)1 (Ino(acyl)-P)1 (Man)4 (EtN)2 (P)2 + Phosphatidylethanolamine => (GlcN)1 (Ino(acyl)-P)1 (Man)4 (EtN)3 (P)3. Phosphatidylethanolamine + G00141 <=> 1,2-Diacyl-sn-glycerol + G00151 (R05924, EC 2.7.-.-). Catalysed by GPI ethanolamine phosphate transferase 2/3 subunit F: PIG-F; ethanolamine phosphate transferase 2 subunit G: PIG-G.
* C22972 => Hexadecanoic acid + C22966. C22972 + H2O <=> C22966 + Hexadecanoic acid (R12687, EC 3.-.-.-). Catalysed by GPI inositol-deacylase: PGAP1.
* C22966 => C22967. C22966 + H2O <=> C22967 + Unsaturated fatty acid (R13395, EC 3.1.1.-). Catalysed by post-GPI attachment to proteins factor 3: PGAP3.

## Other genes on the map
* GAA1 (106138009): GPI-anchor transamidase subunit GAA1 [K05289]
* PIG-K (106132768): GPI-anchor transamidase subunit K [K05290]
* PIG-S (106129962): GPI-anchor transamidase subunit S [K05291]
* PIG-T (106138211): GPI-anchor transamidase subunit T [K05292]
* PIG-U (106135539): GPI-anchor transamidase subunit U [K05293]

## Modules complete in this genome
* GPI-anchor remodeling (M00983)
